Protein modification > targeting peptide maturation > endomembrane system > gamma secretase complex > catalytic component PS
Elaeis guineensis, MapMan bin assignment (PLAZA 5.0)

Identifier: 18.11.1.5.1
Parent bin: Protein modification > targeting peptide maturation > endomembrane system > gamma secretase complex

Genes assigned to this bin (3):
- p5.00_sc00289_p0002
- p5.00_sc00151_p0044
- p5.00_sc00151_p0043
